EMBL GEMs Brevundimonas naejangsanensis B1: Lipids
Organism: Brevundimonas naejangsanensis B1
5 reactions and 1 gene.
The model file names no subsystems; reactions are grouped by the subsystem or pathway that their identifiers have in BiGG, VMH, KEGG or MetaCyc, so a group may be only a fragment of its pathway.

- Acetyl-CoA + Decanoyl CoA <=> 3-Oxododecanoyl-CoA + CoA in the cytosol. Acetyl CoA C acyltransferase  decanoyl CoA (EC 2.3.1.16), no gene assigned.
- Acetyl-CoA + Dodecanoyl CoA n C120CoA <=> 3-Oxotetradecanoyl-CoA + CoA in the cytosol. Acetyl CoA C acyltransferase  dodecanoyl CoA, no gene assigned.
- O2 + 2 2-Methylbutanoyl-CoA => 2 H2O + 2 Trans-2-Methylbut-2-enoyl-CoA in the cytosol. Acyl CoA dehydrogenase  2 methylbutnoyl CoA (EC 1.3.99.2), no gene assigned.
- NAD+ + Decanoyl CoA <=> Trans-Dec-2-enoyl-CoA + H+ + NADH in the cytosol. Acyl CoA dehydrogenase  decanoyl CoA (EC 1.1.1, 1.3.99.3), encoded by WP_025976774.1.
- NAD+ + Dodecanoyl CoA n C120CoA <=> H+ + NADH + Trans Dodec 2 enoyl CoA in the cytosol. Acyl CoA dehydrogenase  dodecanoyl CoA, encoded by WP_025976774.1.